Organism: Butyrivibrio proteoclasticus B316, genome GCF_000145035.1 (Clostridia); 18 of 23 orthologous groups of one pathway present.

- AroG1, 3-deoxy-D-arabino-heptulosonate 7-phosphate (DAHP) synthase (COG0722; EC 2.5.1.54): BPR_RS06355 (WP_013280639.1, 342 aa)
- AroB, 3-dehydroquinate synthetase (COG0337; EC 4.2.3.4): BPR_RS07505 (WP_013280867.1, 367 aa)
- AroQ, 3-dehydroquinate dehydratase (COG0757; EC 4.2.1.10): BPR_RS04320 (WP_013280240.1, 144 aa)
- AroE, Shikimate 5-dehydrogenase (COG0169; EC 1.1.1.25): BPR_RS09390 (WP_013281242.1, 510 aa)
- AroK, Shikimate kinase (COG0703; EC 2.7.1.71): BPR_RS09390 (WP_013281242.1, 510 aa), BPR_RS10375 (WP_013281435.1, 167 aa)
- AroA, 5-enolpyruvylshikimate-3-phosphate synthase (COG0128; EC 2.5.1.19): BPR_RS05585 (WP_013280489.1, 442 aa)
- AroC, Chorismate synthase (COG0082; EC 4.2.3.5): BPR_RS06780 (WP_013280724.1, 368 aa)
- PheA, Chorismate mutase (COG1605; EC 5.4.99.5): BPR_RS08785 (WP_013281121.1, 375 aa)
- PheA2, Prephenate dehydratase (COG0077; EC 4.2.1.51): BPR_RS08785 (WP_013281121.1, 375 aa)
- TyrA, Prephenate dehydrogenase (COG0287; EC 1.3.1.12): BPR_RS05590 (WP_042256627.1, 367 aa)
- TrpE, Anthranilate/para-aminobenzoate synthases component I (COG0147): BPR_RS11805 (WP_013281721.1, 503 aa)
- PabA, Anthranilate/para-aminobenzoate synthase component II (glutamine amidotransferase) (COG0512): BPR_RS11810 (WP_013281722.1, 209 aa)
- TrpD, Anthranilate phosphoribosyltransferase glycosyltransferase domain (COG0547; EC 2.4.2.18): BPR_RS00060 (WP_026662437.1, 339 aa)
- TrpF, Phosphoribosylanthranilate isomerase (COG0135; EC 5.3.1.24): BPR_RS00050 (WP_242662173.1, 210 aa)
- TrpC, Indole-3-glycerol phosphate synthase (COG0134; EC 4.1.1.48): BPR_RS00055 (WP_013279422.1, 263 aa)
- TrpA, Tryptophan synthase alpha chain (COG0159; EC 4.2.1.20): BPR_RS00040 (WP_013279419.1, 255 aa)
- TrpB, Tryptophan synthase beta chain (COG0133; EC 4.2.1.20): BPR_RS00045 (WP_013279420.1, 396 aa)
- TrpB2, Predicted alternative tryptophan synthase beta-subunit (paralog of TrpB) (COG1350; EC 4.2.1.20): BPR_RS05810 (WP_013280534.1, 459 aa)
Not found in this genome: AroGA (COG2876), AroG2 (COG3200), AroD (COG0710), AroK2 (COG1685), AroH (COG4401)

Pathway or system: Aromatic amino acid biosynthesis.
